Organism: Oryza sativa ssp. indica
Source: MapMan bin assignment (PLAZA 5.0)

Genes assigned to this bin (1):
- OsR498G0306681100.01

MapMan bin: Protein biosynthesis > aminoacyl-tRNA synthetase activities > glutamyl-tRNA-dependent amidotransferase complex > component GatC
Identifier: 17.2.8.3
Parent bin: Protein biosynthesis > aminoacyl-tRNA synthetase activities > glutamyl-tRNA-dependent amidotransferase complex
